# Novobiocin biosynthesis - Hydrocurvibacter mobilis
KEGG pathway hmz00401
Organism: Hydrocurvibacter mobilis (Prokaryotes > Bacteria > Campylobacterota > Hydrocurvibacte)
Projected from a reference pathway through KEGG orthologs, so not all of it need apply to this organism.
Only part of this genome's gene assignments is listed here.
Class: Metabolism > Biosynthesis of other secondary metabolites

[Reactions]
L-Tyrosine <=> 3-(4-Hydroxyphenyl)pyruvate. L-Tyrosine + 2-Oxoglutarate <=> 3-(4-Hydroxyphenyl)pyruvate + L-Glutamate (R00734, EC 2.6.1.1, 2.6.1.9). Catalysed by aspartate aminotransferase: WCX87_05880; histidinol-phosphate aminotransferase: hisC (WCX87_02965).
